One subsystem of Path2Models BMID000000141621, a genome-scale metabolic model of Pyrobaculum arsenaticum (strain DSM 13514 / JCM 11321): 1 reaction and 1 gene.
The model assigns no subsystems; reactions are grouped by the KEGG pathway of their KEGG reaction, so a group may be only a fragment of its pathway. Arrows are two-way because the pipeline did not curate directions.

reaction | equation | compartment | EC | gene rule | PMID
UDP-glucose:NAD+ 6-oxidoreductase | H2O + UDP-D-glucose(2-) + 2 NAD(+) <=> 3 H(+) + 2 NADH(2-) + UDP-alpha-D-glucuronate(3-) | intracellular | 1.1.1.22 | MetaCyc_GHGQ_1731_MONOMER | -

Subsystem: Pentose and glucuronate interconversions